Pathway: Virion - Ebolavirus, Lyssavirus and Morbillivirus - Daktulosphaira vitifoliae (grape phylloxera)
KEGG pathway dvt03265
Organism: Daktulosphaira vitifoliae (grape phylloxera) (Eukaryotes > Animals > Insects > other Insecta)
Projected from a reference pathway through KEGG orthologs, so not all of it need apply to this organism.
Class: Genetic Information Processing > Information processing in viruses

Genes:
Npc1a (126901651): NPC intracellular cholesterol transporter 1 isoform X1 [K12385]
126908824: fasciclin-2-like isoform X1 [K06491]
126910341: fasciclin-2-like [K06491]
